MapMan bin: Vesicle trafficking > post-Golgi trafficking > target membrane fusion > regulation > regulatory protein (TMS)
Species: Zostera marina
Database: MapMan bin assignment (PLAZA 5.0)
Identifier: 22.3.5.2.3
Parent bin: Vesicle trafficking > post-Golgi trafficking > target membrane fusion > regulation

Genes assigned to this bin (1):
- Zosma02g21640
